Enterobactin biosynthesis in Antarctobacter albus

Class: Siderophore biosynthesis. Proteins placed by automatic annotation (unreviewed entries).

Member. Genes: OA50_01940 (A0A0B3RQP3)
  apo-[peptidyl-carrier protein] + CoA = holo-[peptidyl-carrier protein] + adenosine 3',5'-bisphosphate + H(+) [RHEA:46228]
  apo-[aryl-carrier protein] + CoA = holo-[aryl-carrier protein] + adenosine 3',5'-bisphosphate + H(+) [RHEA:48404]
